L-methionine biosynthesis via de novo pathway in Deinococcus indicus

Class: Amino-acid biosynthesis. Proteins placed by automatic annotation (unreviewed entries).

Sub-pathway: L-homoserine from L-aspartate
Step 1 of 3: aspartate kinase (EC 2.7.2.4). Genes: CBQ26_06185 (A0A246BQ68)
  L-aspartate + ATP = 4-phospho-L-aspartate + ADP [RHEA:23776]
Step 2 of 3: aspartate-semialdehyde dehydrogenase (EC 1.2.1.11). Genes: asd (CBQ26_03090, A0A246BNR5)
  L-aspartate 4-semialdehyde + phosphate + NADP(+) = 4-phospho-L-aspartate + NADPH + H(+) [RHEA:24284]

Sub-pathway: L-methionine from L-homocysteine (MetH route)
Step 1 of 1: methionine synthase (EC 2.1.1.13). Genes: CBQ26_05230 (A0A246BPQ8)
  (6S)-5-methyl-5,6,7,8-tetrahydrofolate + L-homocysteine = (6S)-5,6,7,8-tetrahydrofolate + L-methionine [RHEA:11172]

Sub-pathway: O-acetyl-L-homoserine from L-homoserine
Step 1 of 1: homoserine O-acetyltransferase (EC 2.3.1.31). Genes: metXA (CBQ26_04390, A0A246BPB4)
  L-homoserine + acetyl-CoA = O-acetyl-L-homoserine + CoA [RHEA:13701]

Not placed at a step:
Other members. Genes: CBQ26_16050 (A0A246BGK6)
